octaprenyl diphosphate biosynthesis

Organism: Zea mays Oh43
Source: MaizeGDB_E2P2_Oh43 E2P2 pathway table (computationally predicted pathway/genome database)

Identifier: PWY-5783
Pathway class: All-trans Polyprenyl Diphosphate Biosynthesis
Linked pathways: all-trans-octaprenyl diphosphate -> demethylmenaquinol-8 biosynthesis I; (2E,6E)-farnesyl diphosphate -> trans, trans-farnesyl diphosphate biosynthesis; all-trans-octaprenyl diphosphate -> demethylmenaquinol-8 biosynthesis I -> ubiquinol-8 biosynthesis (early decarboxylation)
Evidence in the reference record: experimental

Summary (from the reference record of this pathway):
In this pathway multiple units of isopentenyl diphosphate (IPP) undergo a series of polymerizations to form a polyisoprenoid chain.

The sequential addition of isoprenyl units to (2E,6E)-farnesyl diphosphate is performed by polyprenyl diphosphate synthase enzymes such as the Escherichia coli enzyme octaprenyl diphosphate synthase.

Additional isoprenoid units are added to a maximal length that is determined by the specific enzyme. Most organisms generate polyprenyl chains of predominantly one length. Once completed, the polyprenyl chain is incorporated into other molecules, such as quinones. The enzyme that attaches the polyprenyl chain to the quinone precursor molecule does not have a preference towards a particular length. Thus, the length of the polyprenyl chain in the mature quinone molecule is determined by the predominant polyprenyl diphosphate synthase enzyme of the organism.

In most organisms there is one type of a predominant quinone, with a specific polyprenyl chain length. However, most organisms also have minor amounts of quinones with a different polyprenyl chain length. Quinones containing chains of 8 prenyl units are found in all kingdoms of life. They are particularly common among the Archaea (in the form of menaquinone-8) and the Enterobacteriaceae. For a review detailing the distribution of polyprenyl chain length in different bacteria, see [PMID 7022156].

In Escherichia coli K-12 the initial addition of two isoprenyl units to form (2E,6E)-farnesyl diphosphate is catalyzed by geranyl diphosphate synthase / farnesyl diphosphate synthase, encoded by ispA. Additional isoprenoid units are added sequentially to a maximal length of 8 units by octaprenyl diphosphate synthase, encoded by ispB.

Steps:
1. (2E,6E)-farnesyl diphosphate + 5 3-methylbut-3-en-1-yl diphosphate => all-trans-octaprenyl diphosphate + 5 diphosphate (EC 2.5.1.90; RXN-8992)
   enzyme: all-trans-octaprenyl-diphosphate synthase, encoded by Zm00039ab303110

Genes (1): Zm00039ab303110
